Fatty acid beta-oxidation in Arenimonas malthae CC-JY-1

Class: Lipid metabolism. Proteins placed by automatic annotation (unreviewed entries).

Member: long-chain-acyl-CoA dehydrogenase (EC 1.3.8.8); medium-chain acyl-CoA dehydrogenase (EC 1.3.8.7). Genes: N790_09235 (A0A091BNA9)
  a long-chain 2,3-saturated fatty acyl-CoA + oxidized [electron-transfer flavoprotein] + H(+) = a long-chain (2E)-enoyl-CoA + reduced [electron-transfer flavoprotein] [RHEA:17721]
  a medium-chain 2,3-saturated fatty acyl-CoA + oxidized [electron-transfer flavoprotein] + H(+) = a medium-chain (2E)-enoyl-CoA + reduced [electron-transfer flavoprotein] [RHEA:14477]
Member: 3-hydroxyacyl-CoA dehydrogenase (EC 1.1.1.35). Genes: N790_08995 (A0A091B2W1), N790_00640 (A0A091C6M6)
  a (3S)-3-hydroxyacyl-CoA + NAD(+) = a 3-oxoacyl-CoA + NADH + H(+) [RHEA:22432]
